# Biotin metabolism - Paucimonas lemoignei
KEGG pathway plg00780
Organism: Paucimonas lemoignei (Prokaryotes > Bacteria > Betaproteobacteria > Paucimonas)
Projected from a reference pathway through KEGG orthologs, so not all of it need apply to this organism.
Class: Metabolism > Metabolism of cofactors and vitamins

Pimeloyl-ACP biosynthesis, BioC-BioH pathway, malonyl-ACP => pimeloyl-ACP (module M00572, complete in this genome)
Step 1: Malonyl-[acyl-carrier protein] => Malonyl-[acp] methyl ester. S-Adenosyl-L-methionine + Malonyl-[acyl-carrier protein] <=> S-Adenosyl-L-homocysteine + Malonyl-[acp] methyl ester (R09543, EC 2.1.1.197). Catalysed by malonyl-CoA O-methyltransferase: bioC (NCTC10937_00564).
Step 2: Malonyl-[acp] methyl ester => 3-Ketoglutaryl-[acp] methyl ester. Malonyl-[acp] methyl ester + Malonyl-[acyl-carrier protein] <=> 3-Ketoglutaryl-[acp] methyl ester + CO2 + Acyl-carrier protein (R10115, EC 2.3.1.179, 2.3.1.41). Catalysed by 3-oxoacyl-[acyl-carrier-protein] synthase I: fabF_2 (NCTC10937_00622), fabB (NCTC10937_03278); 3-oxoacyl-[acyl-carrier-protein] synthase II: fabF_1 (NCTC10937_00619), fabF_3 (NCTC10937_01711), fabF2 (NCTC10937_03973).
Step 3: 3-Ketoglutaryl-[acp] methyl ester => 3-Hydroxyglutaryl-[acp] methyl ester. 3-Ketoglutaryl-[acp] methyl ester + NADPH + H+ <=> 3-Hydroxyglutaryl-[acp] methyl ester + NADP+ (R10116, EC 1.1.1.100). Catalysed by 3-oxoacyl-[acyl-carrier protein] reductase: fabG_1 (NCTC10937_00620), fabG_2 (NCTC10937_01709), fabG_3 (NCTC10937_01743), fabG_4 (NCTC10937_01865), NCTC10937_02290, cpnA_2 (NCTC10937_02752), fabG_11 (NCTC10937_03075), fabG_14 (NCTC10937_04741).
Step 4: 3-Hydroxyglutaryl-[acp] methyl ester => Enoylglutaryl-[acp] methyl ester. 3-Hydroxyglutaryl-[acp] methyl ester <=> Enoylglutaryl-[acp] methyl ester + H2O (R10117, EC 4.2.1.59). Catalysed by 3-hydroxyacyl-[acyl-carrier-protein] dehydratase: fabZ (NCTC10937_01478).
Step 5: Enoylglutaryl-[acp] methyl ester => Glutaryl-[acp] methyl ester. Enoylglutaryl-[acp] methyl ester + NADPH + H+ <=> Glutaryl-[acp] methyl ester + NADP+ (R10118, EC 1.3.1.10). Catalysed by enoyl-[acyl-carrier protein] reductase I: fabI (NCTC10937_03670).
Step 6: Glutaryl-[acp] methyl ester => 3-Ketopimeloyl-[acp] methyl ester. Glutaryl-[acp] methyl ester + Malonyl-[acyl-carrier protein] <=> 3-Ketopimeloyl-[acp] methyl ester + CO2 + Acyl-carrier protein (R10119, EC 2.3.1.179, 2.3.1.41). Catalysed by 3-oxoacyl-[acyl-carrier-protein] synthase I: fabF_2, fabB; 3-oxoacyl-[acyl-carrier-protein] synthase II: fabF_1, fabF_3, fabF2.
Step 7: 3-Ketopimeloyl-[acp] methyl ester => 3-Hydroxypimeloyl-[acp] methyl ester. 3-Ketopimeloyl-[acp] methyl ester + NADPH + H+ <=> 3-Hydroxypimeloyl-[acp] methyl ester + NADP+ (R10120, EC 1.1.1.100). Catalysed by 3-oxoacyl-[acyl-carrier protein] reductase: fabG_1, fabG_2, fabG_3, fabG_4, NCTC10937_02290, cpnA_2, fabG_11, fabG_14.
Step 8: 3-Hydroxypimeloyl-[acp] methyl ester => Enoylpimeloyl-[acp] methyl ester. 3-Hydroxypimeloyl-[acp] methyl ester <=> Enoylpimeloyl-[acp] methyl ester + H2O (R10121, EC 4.2.1.59). Catalysed by 3-hydroxyacyl-[acyl-carrier-protein] dehydratase: fabZ.
Step 9: Enoylpimeloyl-[acp] methyl ester => Pimeloyl-[acyl-carrier protein] methyl ester. Enoylpimeloyl-[acp] methyl ester + NADPH + H+ <=> Pimeloyl-[acyl-carrier protein] methyl ester + NADP+ (R10122, EC 1.3.1.10). Catalysed by enoyl-[acyl-carrier protein] reductase I: fabI.
Step 10: Pimeloyl-[acyl-carrier protein] methyl ester => Pimeloyl-[acyl-carrier protein]. Pimeloyl-[acyl-carrier protein] methyl ester + H2O <=> Pimeloyl-[acyl-carrier protein] + Methanol (R09725, EC 3.1.1.85). Catalysed by pimeloyl-[acyl-carrier protein] methyl ester esterase: bioH (NCTC10937_00563).

Biotin biosynthesis, pimeloyl-ACP/CoA => biotin (module M00123, complete in this genome)
Step 1: Pimeloyl-[acyl-carrier protein] => 8-Amino-7-oxononanoate. Pimeloyl-[acyl-carrier protein] + L-Alanine <=> 8-Amino-7-oxononanoate + Acyl-carrier protein + CO2 (R10124, EC 2.3.1.47). Catalysed by 8-amino-7-oxononanoate synthase: bioF (NCTC10937_00562).
Step 2: New starting compound: Pimeloyl-CoA => 8-Amino-7-oxononanoate. Pimeloyl-CoA + L-Alanine <=> 8-Amino-7-oxononanoate + CoA + CO2 (R03210, EC 2.3.1.47). Catalysed by 8-amino-7-oxononanoate synthase: bioF.
Step 3: 8-Amino-7-oxononanoate => 7,8-Diaminononanoate. S-Adenosyl-L-methionine + 8-Amino-7-oxononanoate <=> S-Adenosyl-4-methylthio-2-oxobutanoate + 7,8-Diaminononanoate (R03231, EC 2.6.1.62). Catalysed by adenosylmethionine---8-amino-7-oxononanoate aminotransferase: bioA (NCTC10937_00436).
Step 4: 7,8-Diaminononanoate => Dethiobiotin. ATP + 7,8-Diaminononanoate + CO2 <=> ADP + Orthophosphate + Dethiobiotin (R03182, EC 6.3.3.3). Catalysed by dethiobiotin synthetase: bioD (NCTC10937_00565).
Step 5: Dethiobiotin => Biotin. Dethiobiotin + Sulfur donor + 2 S-Adenosyl-L-methionine + 2 e- + 2 H+ <=> Biotin + 2 L-Methionine + 2 5'-Deoxyadenosine (R01078, EC 2.8.1.6). Catalysed by biotin synthase: bioB (NCTC10937_00561).

Further reactions
- 8-Amino-7-(carboxyamino)nonanoate => Dethiobiotin. 8-Amino-7-(carboxyamino)nonanoate + ATP <=> Dethiobiotin + ADP + Orthophosphate (R12934, EC 6.3.3.3). Catalysed by dethiobiotin synthetase: bioD.
- Biotin => Biotinyl-5'-AMP. ATP + Biotin <=> Diphosphate + Biotinyl-5'-AMP (R01074, EC 6.3.4.15). Catalysed by BirA family transcriptional regulator, biotin operon repressor / biotin---[acetyl-CoA-carboxylase] ligase: birA (NCTC10937_04890).
- Biotinyl-5'-AMP => Holo-[carboxylase]. Biotinyl-5'-AMP + Apo-[carboxylase] <=> AMP + Holo-[carboxylase] (R05145, EC 6.3.4.15). Catalysed by BirA family transcriptional regulator, biotin operon repressor / biotin---[acetyl-CoA-carboxylase] ligase: birA.

Modules complete in this genome
- Biotin biosynthesis, pimeloyl-ACP/CoA => biotin (M00123)
- Pimeloyl-ACP biosynthesis, BioC-BioH pathway, malonyl-ACP => pimeloyl-ACP (M00572)
